Organism: Limnospira maxima CS-328. Proteins placed by automatic annotation (unreviewed entries).

Member: 9,9'-di-cis-zeta-carotene desaturase (EC 1.3.5.6). Genes: AmaxDRAFT_1408 (B5VY16)
  9,9'-di-cis-zeta-carotene + 2 a quinone = 7,7',9,9'-tetra-cis-lycopene + 2 a quinol [RHEA:30955]
Other members. Genes: AmaxDRAFT_5064 (B5W8G4)

Pathway: lycopene biosynthesis (carotenoid biosynthesis) in Limnospira maxima CS-328.
